Malonyl-CoA biosynthesis in Shimia isoporae

Class: Lipid metabolism. Proteins placed by automatic annotation (unreviewed entries).

Sub-pathway: malonyl-CoA from acetyl-CoA
Step 1 of 1: biotin carboxylase (EC 6.3.4.14). Genes: BXY66_0968 (A0A4R1NKS6)
  N(6)-biotinyl-L-lysyl-[protein] + hydrogencarbonate + ATP = N(6)-carboxybiotinyl-L-lysyl-[protein] + ADP + phosphate + H(+) [RHEA:13501]
Step 1 of 1: acetyl-CoA carboxytransferase (EC 2.1.3.15). Genes: accA (BXY66_3233, A0A4R1N2H2), accD (BXY66_2536, A0A4R1N7Z4)
  N(6)-carboxybiotinyl-L-lysyl-[protein] + acetyl-CoA = N(6)-biotinyl-L-lysyl-[protein] + malonyl-CoA [RHEA:54728]
